MapMan bin: Protein translocation > nucleus > nucleocytoplasmic transport > nuclear pore complex (NPC) > linker subcomplex > scaffold nucleoporin (NUP93)
Species: Triticum turgidum
Database: MapMan bin assignment (PLAZA 5.0)
Identifier: 23.5.1.1.3.1
Parent bin: Protein translocation > nucleus > nucleocytoplasmic transport > nuclear pore complex (NPC) > linker subcomplex

Genes assigned to this bin (2):
- TRITD4Av1G078390
- TRITD4Bv1G093000
